# Selenocompound metabolism - Mahella australiensis
KEGG pathway mas00450
Organism: Mahella australiensis (Prokaryotes > Bacteria > Clostridia > Mahella)
The steps and any description are KEGG's general ones. This genome's genes are matched to them by orthology.
Class: Metabolism > Metabolism of other amino acids

[Reactions]
- Selenohomocysteine => L-Selenomethionine. Selenohomocysteine + 5-Methyltetrahydropteroyltri-L-glutamate <=> L-Selenomethionine + Tetrahydropteroyltri-L-glutamate (R09365, EC 2.1.1.13). Catalysed by methionine synthase / methylenetetrahydrofolate reductase (NADH): Mahau_0258.
- L-Selenomethionine => Selenomethionyl-tRNA(Met). ATP + L-Selenomethionine + tRNA(Met) <=> AMP + Diphosphate + Selenomethionyl-tRNA(Met) (R04773, EC 6.1.1.10). Catalysed by methionyl-tRNA synthetase: Mahau_0523.
- Selenite => Hydrogen selenide. Hydrogen selenide + 3 NADP+ + 3 H2O <=> Selenite + 3 NADPH + 5 H+ (R03596, EC 1.8.1.9). Catalysed by thioredoxin reductase (NADPH): Mahau_1754.
- Methylselenic acid => Methaneselenol. 2 NADPH + 2 H+ + Methylselenic acid <=> 2 NADP+ + 2 H2O + Methaneselenol (R09372, EC 1.8.1.9). Catalysed by thioredoxin reductase (NADPH): Mahau_1754.
